13-LOX and 13-HPL pathway

Organism: Cucumis melo
Source: Plant Reactome R-CML-1119618; GO: lipoxygenase pathway (GO:0019372)

Inferred computationally, by protein orthology, from the curated rice pathway; names of forms and residue numbers follow that pathway's proteins.

Parent pathway: Secondary metabolism

Steps (the source gives no order):

Reaction 1: Lipoxygenase
LINA + O2 -> 13-HPOD
Location: cytosol
Where:
  LINA = linoleic acid
  13-HPOD = 13(S)-HPODE

Reaction 2: O2+linolenate->13-HPOT
ALA + O2 -> 13-HPOT
Location: cytosol
Catalysed by: Linoleate 13S-lipoxygenase., linoleate 13S-lipoxygenase activity (EC 1.13.11.12)
Where:
  ALA = alpha-linolenic acid
  13-HPOT = (9Z,11E,13S,15Z)-13-hydroperoxyoctadeca-9,11,15-trienoic acid
  Linoleate 13S-lipoxygenase. = any of LOC103500686, Homologues of lipoxygenase (LOC_OS02G10120.1)
  Homologues of lipoxygenase (LOC_OS02G10120.1) = any of MELO3C014628.2, LOC103491538
Follows, from another pathway: a phosphatidylcholine+H2O->a 1-acyl-2-lyso-glycerophosphocholine+linolenate (in Jasmonic acid biosynthesis)

Participating genes (3): LOC103491538, LOC103500686, MELO3C014628.2